L-lysine degradation via saccharopine pathway in Acuticoccus sediminis

Class: Amino-acid degradation. Proteins placed by automatic annotation (unreviewed entries).

Sub-pathway: glutaryl-CoA from L-lysine
Step 6 of 6: dihydrolipoyllysine-residue succinyltransferase (EC 2.3.1.61). Genes: DLJ53_23360 (A0A8B2NT68)
  N(6)-[(R)-dihydrolipoyl]-L-lysyl-[protein] + succinyl-CoA = N(6)-[(R)-S(8)-succinyldihydrolipoyl]-L-lysyl-[protein] + CoA [RHEA:15213]
